# Propanoate metabolism - Actinokineospora auranticolor
KEGG pathway aaur00640
Organism: Actinokineospora auranticolor (Prokaryotes > Bacteria > Actinomycetota > Actinokineospora)
Projected from a reference pathway through KEGG orthologs, so not all of it need apply to this organism.
Only part of this genome's gene assignments is listed here.
Class: Metabolism > Carbohydrate metabolism

## Reactions
- Propenoyl-CoA <=> 3-Hydroxypropionyl-CoA. 3-Hydroxypropionyl-CoA <=> Propenoyl-CoA + H2O (R03045, EC 4.2.1.17). Catalysed by enoyl-CoA hydratase: V5P93_001639.
- (S)-Methylmalonyl-CoA <=> (R)-Methylmalonyl-CoA. (R)-Methylmalonyl-CoA <=> (S)-Methylmalonyl-CoA (R02765, EC 5.1.99.1). Catalysed by methylmalonyl-CoA/ethylmalonyl-CoA epimerase: mce (V5P93_001613).
- (R)-Methylmalonyl-CoA <=> Succinyl-CoA (R00833, EC 5.4.99.2). Catalysed by methylmalonyl-CoA mutase, C-terminal domain: V5P93_006712.
- Propanoyl-CoA <=> Propionyladenylate. Propionyladenylate + CoA <=> AMP + Propanoyl-CoA (R00926, EC 6.2.1.1). Catalysed by acetyl-CoA synthetase: acs (V5P93_000311).
- Propionyladenylate <=> Propanoate. ATP + Propanoate <=> Diphosphate + Propionyladenylate (R01354, EC 6.2.1.1). Catalysed by acetyl-CoA synthetase: acs.
- Thiamin diphosphate + 2-Oxobutanoate => 2-(alpha-Hydroxypropyl)thiamine diphosphate. 2-Oxobutanoate + Thiamin diphosphate <=> 2-(alpha-Hydroxypropyl)thiamine diphosphate + CO2 (R10996, EC 1.2.4.4). Catalysed by 2-oxoisovalerate dehydrogenase E1 component subunit alpha: pdhA (V5P93_007328).
- 2-(alpha-Hydroxypropyl)thiamine diphosphate + Enzyme N6-(lipoyl)lysine <=> Enzyme N6-(S-propyldihydrolipoyl)lysine + Thiamin diphosphate (R10997, EC 1.2.4.4). Catalysed by 2-oxoisovalerate dehydrogenase E1 component subunit alpha: pdhA.
- Enzyme N6-(dihydrolipoyl)lysine => Enzyme N6-(lipoyl)lysine. Enzyme N6-(dihydrolipoyl)lysine + NAD+ <=> Enzyme N6-(lipoyl)lysine + NADH + H+ (R07618, EC 1.8.1.4). Catalysed by dihydrolipoyl dehydrogenase: lpdA (V5P93_001595), lpdA (V5P93_005267).
- Acetyl-CoA => Malonyl-CoA. ATP + Acetyl-CoA + HCO3- <=> ADP + Orthophosphate + Malonyl-CoA (R00742, EC 6.4.1.2). Catalysed by acetyl-CoA carboxylase, biotin carboxylase subunit: accC (V5P93_006300).
- Succinate <=> Succinyl-CoA. ATP + Succinate + CoA <=> ADP + Orthophosphate + Succinyl-CoA (R00405, EC 6.2.1.5). Catalysed by succinyl-CoA synthetase alpha subunit: sucD (V5P93_006710); succinyl-CoA synthetase beta subunit: sucC (V5P93_006711).
